Chromatin organisation > post-translational histone modification > histone lysine methylation > class-I histone methyltransferase activities
Davidia involucrata, MapMan bin assignment (PLAZA 5.0)

Identifier: 12.3.3.2
Parent bin: Chromatin organisation > post-translational histone modification > histone lysine methylation
Child terms with annotated genes: Chromatin organisation > post-translational histone modification > histone lysine methylation > class-I histone methyltransferase activities > PRC2 histone methylation complex (26)

Chromatin organisation > post-translational histone modification > histone lysine methylation > class-I histone methyltransferase activities > PRC2 histone methylation complex (26):
Dinv04914, Dinv12863, Dinv15813, Dinv16156, Dinv17265, Dinv19349, Dinv22305, Dinv24259, Dinv26841, Dinv26937, Dinv27142, Dinv29044, Dinv29172, Dinv29212, Dinv29776, Dinv30401, Dinv32354, Dinv35380, Dinv36607, Dinv37935, Dinv41240, Dinv41580, Dinv42238, Dinv42606, Dinv42715,
Dinv43386
